NAD(+) biosynthesis in Fusarium pseudoanthophilum

Class: Cofactor biosynthesis. Proteins placed by automatic annotation (unreviewed entries).

Sub-pathway: NAD(+) from nicotinamide D-ribonucleotide
Step 1 of 1: nicotinamide-nucleotide adenylyltransferase (EC 2.7.7.1). Genes: FPANT_10712 (A0A8H5NV32)
  beta-nicotinamide D-ribonucleotide + ATP + H(+) = diphosphate + NAD(+) [RHEA:21360]

Sub-pathway: nicotinate D-ribonucleotide from nicotinate
Step 1 of 1: nicotinate phosphoribosyltransferase (EC 6.3.4.21). Genes: FPANT_3843 (A0A8H5PKB9)
  5-phospho-alpha-D-ribose 1-diphosphate + nicotinate + ATP + H2O = nicotinate beta-D-ribonucleotide + ADP + phosphate + diphosphate [RHEA:36163]

Sub-pathway: quinolinate from L-kynurenine
Step 1 of 3: kynurenine 3-monooxygenase (EC 1.14.13.9). Genes: BNA4 (FPANT_2510, A0A8H5PNR8)
  L-kynurenine + NADPH + O2 + H(+) = 3-hydroxy-L-kynurenine + NADP(+) + H2O [RHEA:20545]
Step 2 of 3: kynureninase (EC 3.7.1.3). Genes: BNA5 (FPANT_6423, A0A8H5LEA2)
  L-kynurenine + H2O = anthranilate + L-alanine + H(+) [RHEA:16813]
  3-hydroxy-L-kynurenine + H2O = 3-hydroxyanthranilate + L-alanine + H(+) [RHEA:25143]
Step 2 of 3: kynureninase (EC 3.7.1.3). Genes: BNA5 (FPANT_9827, A0A8H5NTR2)
  3-hydroxy-L-kynurenine + H2O = 3-hydroxyanthranilate + L-alanine + H(+) [RHEA:25143]
  L-kynurenine + H2O = anthranilate + L-alanine + H(+) [RHEA:16813]
Step 3 of 3: 3-hydroxyanthranilate 3,4-dioxygenase (EC 1.13.11.6). Genes: BNA1 (FPANT_7611, A0A8H5L2G3)
  3-hydroxyanthranilate + O2 = (2Z,4Z)-2-amino-3-carboxymuconate 6-semialdehyde [RHEA:17953]

Sub-pathway: nicotinate D-ribonucleotide from quinolinate
Step 1 of 1: nicotinate-nucleotide diphosphorylase (carboxylating) (EC 2.4.2.19). Genes: FPANT_2118 (A0A8H5PPL5)
  nicotinate beta-D-ribonucleotide + CO2 + diphosphate = quinolinate + 5-phospho-alpha-D-ribose 1-diphosphate + 2 H(+) [RHEA:12733]

Sub-pathway: deamido-NAD(+) from nicotinate D-ribonucleotide
Step 1 of 1: nicotinate-nucleotide adenylyltransferase (EC 2.7.7.18); nicotinamide-nucleotide adenylyltransferase (EC 2.7.7.1). Genes: FPANT_90 (A0A8H5Q7S5)
  nicotinate beta-D-ribonucleotide + ATP + H(+) = deamido-NAD(+) + diphosphate [RHEA:22860]
  beta-nicotinamide D-ribonucleotide + ATP + H(+) = diphosphate + NAD(+) [RHEA:21360]

Sub-pathway: NAD(+) from deamido-NAD(+) (L-Gln route)
Step 1 of 1: NAD(+) synthase (glutamine-hydrolyzing) (EC 6.3.5.1). Genes: FPANT_10812 (A0A8H5KQL5)
  deamido-NAD(+) + L-glutamine + ATP + H2O = L-glutamate + AMP + diphosphate + NAD(+) + H(+) [RHEA:24384]
